Lipoprotein biosynthesis (diacylglyceryl transfer) in Candidatus Electronema aureum

Class: Protein modification. Proteins placed by automatic annotation (unreviewed entries).

Member: phosphatidylglycerol--prolipoprotein diacylglyceryl transferase (EC 2.5.1.145). Genes: lgt (CDV28_101167, A0A521G5G0)
  L-cysteinyl-[prolipoprotein] + a 1,2-diacyl-sn-glycero-3-phospho-(1'-sn-glycerol) = an S-1,2-diacyl-sn-glyceryl-L-cysteinyl-[prolipoprotein] + sn-glycerol 1-phosphate + H(+) [RHEA:56712]
